Vitamin B6 metabolism in Cyanothece sp. PCC 7425
Subsystem of KBase model GCF_000022045.1, a genome-scale metabolic model of Cyanothece sp. PCC 7425. It holds 7 reactions and 8 genes.
The model file names no subsystems; reactions are grouped by the subsystem or pathway that their identifiers have in BiGG, VMH, KEGG or MetaCyc, so a group may be only a fragment of its pathway.

1. pyridoxine 5'-phosphate synthase (rxn04070_c0), EC 2.6.99.2
   1-deoxy-D-xylulose5-phosphate + 3-Amino-2-oxopropyl phosphate => 2 H2O + Phosphate + H+ + Pyridoxine phosphate  (cytosol)
   Genes: CYAN7425_RS21350

2. Pyridoxine 5-phosphate:oxygen oxidoreductase (deaminating) (rxn00209_c0), EC 1.4.3.5
   O2 + Pyridoxine phosphate => Pyridoxal phosphate + H2O2  (cytosol)
   Genes: CYAN7425_RS02840 and CYAN7425_RS05130

3. D-erythrose 4-phosphate:NAD+ oxidoreductase (rxn01331_c0), EC 1.2.1.72
   H2O + NAD + D-Erythrose4-phosphate => NADH + 2 H+ + 4-Phosphoerythronate  (cytosol)
   Genes: CYAN7425_RS02295 and CYAN7425_RS01095

4. Pyridoxamine-5'-phosphate:oxygen oxidoreductase (deaminating) (rxn00208_c0), EC 1.4.3.5
   H2O + O2 + Pyridoxamine phosphate => NH3 + Pyridoxal phosphate + H2O2  (cytosol)
   Genes: CYAN7425_RS02840 and CYAN7425_RS05130

5. NAD-dependent threonine 4-phosphate dehydrogenase (rxn03951_c0), EC 1.1.1.262
   NAD + 4-(Phosphonooxy)-threonine <=> NADH + H+ + 2-Amino-3-oxo-4-phosphonooxybutyrate  (cytosol)
   Genes: CYAN7425_RS18760

6. O-Phospho-4-hydroxy-L-threonine phospho-lyase (adding water) (rxn03446_c0), EC 4.2.3.1
   H2O + 4-(Phosphonooxy)-threonine => Phosphate + 4-Hydroxy-L-threonine  (cytosol)
   Genes: CYAN7425_RS23585 and CYAN7425_RS20315

7. Pyridoxal 5-phosphate synthase (rxn05144_c0)
   L-Glutamine + Glyceraldehyde3-phosphate + D-Ribulose5-phosphate => 3 H2O + Phosphate + Pyridoxal phosphate + L-Glutamate + H+  (cytosol)